Organism: Pseudomonas laurylsulfatiphila. Proteins placed by automatic annotation (unreviewed entries).

Sub-pathway: acetyl-CoA from acetate
Step 2 of 2: phosphate acetyltransferase (EC 2.3.1.8). Genes: CD175_25410 (A0A2S6FFE7)
  acetyl-CoA + phosphate = acetyl phosphate + CoA [RHEA:19521]

Pathway: acetyl-CoA biosynthesis (metabolic intermediate biosynthesis) in Pseudomonas laurylsulfatiphila.
